Organism: Treponema rectale. Proteins placed by automatic annotation (unreviewed entries).

Member: starch synthase (EC 2.4.1.21). Genes: glgA (HNP77_000694, A0A840SCA2)
  [(1->4)-alpha-D-glucosyl](n) + ADP-alpha-D-glucose = [(1->4)-alpha-D-glucosyl](n+1) + ADP + H(+) [RHEA:18189]

Pathway: glycogen biosynthesis (glycan biosynthesis) in Treponema rectale.
